Malonyl-CoA biosynthesis in Desulfovibrio porci

Class: Lipid metabolism. Proteins placed by automatic annotation (unreviewed entries).

Sub-pathway: malonyl-CoA from acetyl-CoA
Step 1 of 1: acetyl-CoA carboxytransferase (EC 2.1.3.15). Genes: FYJ44_03340 (A0A6L5XIS7)
  N(6)-carboxybiotinyl-L-lysyl-[protein] + acetyl-CoA = N(6)-biotinyl-L-lysyl-[protein] + malonyl-CoA [RHEA:54728]
